Organism: Oryza sativa ssp. indica
Source: MapMan bin assignment (PLAZA 5.0)

Genes assigned to this bin (3):
- OsR498G0714878700.01
- OsR498G0815023300.01
- OsR498G0305983200.01

MapMan bin: RNA biosynthesis > transcriptional regulation > transcription factor (HUA2)
Identifier: 15.5.47
Parent bin: RNA biosynthesis > transcriptional regulation
